L-lysine biosynthesis via DAP pathway in Terriglobus roseus DSM 18391

Class: Amino-acid biosynthesis. Proteins placed by automatic annotation (unreviewed entries).

Sub-pathway: (S)-tetrahydrodipicolinate from L-aspartate
Step 1 of 4: aspartate kinase (EC 2.7.2.4). Genes: Terro_2252 (I3ZGZ8), Terro_3286 (I3ZJT5)
  L-aspartate + ATP = 4-phospho-L-aspartate + ADP [RHEA:23776]
Step 3 of 4: 4-hydroxy-tetrahydrodipicolinate synthase (EC 4.3.3.7). Genes: dapA (Terro_3290, I3ZJT9)
  L-aspartate 4-semialdehyde + pyruvate = (2S,4S)-4-hydroxy-2,3,4,5-tetrahydrodipicolinate + H2O + H(+) [RHEA:34171]

Sub-pathway: DL-2,6-diaminopimelate from LL-2,6-diaminopimelate
Step 1 of 1: diaminopimelate epimerase (EC 5.1.1.7). Genes: dapF (Terro_3774, I3ZL66)
  (2S,6S)-2,6-diaminopimelate = meso-2,6-diaminopimelate [RHEA:15393]

Sub-pathway: L-lysine from DL-2,6-diaminopimelate
Step 1 of 1: diaminopimelate decarboxylase (EC 4.1.1.20). Genes: lysA (Terro_2112, I3ZHK6)
  meso-2,6-diaminopimelate + H(+) = L-lysine + CO2 [RHEA:15101]

Not placed at a step:
Other members. Genes: Terro_3285 (I3ZJT4)
